Acetyl-CoA biosynthesis in Paludisphaera borealis

Class: Metabolic intermediate biosynthesis. Proteins placed by automatic annotation (unreviewed entries).

Sub-pathway: acetyl-CoA from acetate
Step 1 of 2: acetate kinase (EC 2.7.2.1). Genes: ackA (BSF38_04542, A0A1U7CVL2)
  acetate + ATP = acetyl phosphate + ADP [RHEA:11352]
